Myo-inositol biosynthesis in Westerdykella ornata

Class: Polyol metabolism. Proteins placed by automatic annotation (unreviewed entries).

Sub-pathway: myo-inositol from D-glucose 6-phosphate
Step 1 of 2: inositol-3-phosphate synthase (EC 5.5.1.4). Genes: EI97DRAFT_433201 (A0A6A6JI84)
  D-glucose 6-phosphate = 1D-myo-inositol 3-phosphate [RHEA:10716]
Step 2 of 2: inositol-phosphate phosphatase (EC 3.1.3.25). Genes: EI97DRAFT_491682 (A0A6A6JUZ4)
  a myo-inositol phosphate + H2O = myo-inositol + phosphate [RHEA:24056]
